DTDP-L-rhamnose biosynthesis in Nitrosopumilus ureiphilus

Class: Carbohydrate biosynthesis. Proteins placed by automatic annotation (unreviewed entries).

Member: dTDP-4-dehydrorhamnose 3,5-epimerase (EC 5.1.3.13). Genes: rfbC (C5F50_00875, A0A7D5M2Z3)
  dTDP-4-dehydro-6-deoxy-alpha-D-glucose = dTDP-4-dehydro-beta-L-rhamnose [RHEA:16969]
